Coenzyme A biosynthesis in Faecalibaculum rodentium

Class: Cofactor biosynthesis. Proteins placed by automatic annotation (unreviewed entries).

Sub-pathway: CoA from (R)-pantothenate
Step 1 of 5: pantothenate kinase (EC 2.7.1.33). Genes: coaX (AALO17_24570, A0A140DY64)
  (R)-pantothenate + ATP = (R)-4'-phosphopantothenate + ADP + H(+) [RHEA:16373]
Step 3 of 5: phosphopantothenoylcysteine decarboxylase (EC 4.1.1.36); phosphopantothenate--cysteine ligase (CTP) (EC 6.3.2.5). Genes: coaBC (AALO17_24560, A0A140DY63)
  N-[(R)-4-phosphopantothenoyl]-L-cysteine + H(+) = (R)-4'-phosphopantetheine + CO2 [RHEA:16793]
  (R)-4'-phosphopantothenate + L-cysteine + CTP = N-[(R)-4-phosphopantothenoyl]-L-cysteine + CMP + diphosphate + H(+) [RHEA:19397]
Step 4 of 5: pantetheine-phosphate adenylyltransferase (EC 2.7.7.3). Genes: coaD (AALO17_06820, A0A140DT39)
  (R)-4'-phosphopantetheine + ATP + H(+) = 3'-dephospho-CoA + diphosphate [RHEA:19801]
Step 5 of 5: dephospho-CoA kinase (EC 2.7.1.24). Genes: coaE (AALO17_08310, A0A140DTI8)
  3'-dephospho-CoA + ATP = ADP + CoA + H(+) [RHEA:18245]
